EMBL GEMs Zhouia amylolytica CGMCC 1 6114: Exchange and demand reactions
Organism: Zhouia amylolytica CGMCC 1 6114
143 reactions.

Boundary reactions, extracellular space, both ways: D-Glucose; H2O; 2-Dehydro-D-gluconate; H+; 2-Phosphoglycolate; L-Leucine; 3 Hydroxyphenylacetic acid; 3-Methylbutanoic acid; 3-Oxoadipate; 4-Aminobenzoate; L-Alanine; Chloride; L-alanine-D-glutamate-meso-2,6-diaminoheptanedioate-D-alanine; 6-Phospho-D-gluconate; L-Arabinose; 4-Aminobutanoate; Acetoacetate; Acetaldehyde; Acetate; Choline; Phosphate; Adenosine; Ammonium; L-Malate; L-Cysteine; D-Alanine; L-Glutamine; Glycine; L-Arginine; Cys-Gly; Maltose; Amylose (n=300 repeat units, alpha-1,4-glc); D Arabinose; Fe3+; L-Lysine; L-Aspartate; Arsenite; Arsenate; Potassium; L-Proline; Cellobiose; Methanol; Butyrate (n-C4:0); Calcium; Choline sulfate; Citrate; Magnesium; Mn2+; Co2+; Zinc; Succinate; Formate; Oxalate; CO2; Coprogen; Coprogen unloaded (no Fe(III)); Cu2+; O2; L-Glutamate; Cytidine; Deoxyadenosine; Deoxycytidine; Deoxyribose; D-Serine; Deoxyuridine; Hexadecanoate (n-C16:0); Hexadecenoate (n-C16:1); Ethanolamine; Ethanol; H2; Fe2+; Enterochelin; Fe-enterobactin; Folate; L-Fucose; Sn-Glycero-3-phosphoethanolamine; D-Galactose; L-Galactonate; Galactitol; Reduced glutathione; D-Glucuronate; Beta-1,3/1,4-glucan (Barley, n=6, Glc beta1->3,4 Glc); Beta-1,3/1,4-glucan (Barley, n=4, Glc beta1->3,4 Glc); Glycerol 3-phosphate; D-Glyceraldehyde; Glycine betaine; Glycogen (n=1500 repeat units) (glc alpha 1,4/6 glc); Glycerol; Oxidized glutathione; Hydrogen peroxide; Guanine; Hydrogen sulfide; 4-Hydroxyphenylacetate; Hypoxanthine; Taurine; Isobutyrate; L-Isoleucine; Myo-Inositol; KDO(2)-lipid IV(A); Lactose; L-alanine-D-glutamate; L-Lactate; Laminaribiose; Laminarin (n=30 repeat units, beta -1,3 glc); Maltohexaose; Melibiose; Undecaprenyl diphosphate; Nitrous oxide; NMN; Nitrite; Nitrate; Nitric oxide; Uridine; Undecaprenyl diphosphate galactose-rhamnose-mannose-abequose-acetyl; Phenylacetic acid; (R)-Pantothenate; Propionate (n-C3:0); L-Prolinylglycine; Pyruvate; Sulfate; L-Valine; Raffinose; Spermidine; Urea; Salmochelin-S4-Fe-III; Salmochelin-S4; Sulfur; Sucrose; Thymidine; Toluene; Trehalose; Tetradecenoate (n-C14:1); Undecaprenyl phosphate; Xanthosine; Xylotriose; D-Xylose; Xylobiose; L-Xylulose.
Boundary reactions, cytosol, leaves the system: P-Cresol; 5'-deoxyribose; Heme O; Lipoate (protein bound); Siroheme.